EMBL GEMs Nocardia higoensis NBRC 100133: Aromatic Compound degradation
Organism: Nocardia higoensis NBRC 100133
12 reactions and 8 genes.
The model file names no subsystems; reactions are grouped by the subsystem or pathway that their identifiers have in BiGG, VMH, KEGG or MetaCyc, so a group may be only a fragment of its pathway.

1. Benzyl alcohol dehydrogenase, EC 1.1.1.90
   NAD+ + Benzyl alcohol ⇌ H+ + NADH + Benzaldehyde  (cytosol)
   Genes: WP_040795760.1

2. Benzaldehyde dehydrogenase, EC 1.2.1.29
   H2O + NAD+ + Benzaldehyde → 2 H+ + NADH + Benzoate  (cytosol)
   Genes: WP_040796053.1 or WP_040797928.1

3. Succinyl:benzoate CoA transferase
   4 H+ + Succinyl-CoA + Benzoate ⇌ Succinate + Benzoyl-CoA  (cytosol)
   Genes: WP_040800614.1

4. Benzoylsuccinyl-CoA thiolase
   CoA + 4 H+ + O-Succinylbenzoyl-CoA ⇌ Succinyl-CoA + Benzoyl-CoA  (cytosol)

5. Benzylsuccinate CoA-transferase, EC 2.8.3.15
   Succinyl-CoA + Benzylsuccinate ⇌ Succinate + Benzylsuccinyl-CoA  (cytosol)
   Genes: WP_040796407.1 and WP_085999009.1

6. Succinyl:4-hydroxybenzoate CoA transferase
   4-Hydroxybenzoate + Succinyl-CoA ⇌ Succinate + 4 hydroxybenoyl CoA  (cytosol)
   Genes: WP_040800614.1

7. Benzylsuccinyl-CoA dehydrogenase
   FADH2 + E-Phenylitaconyl-CoA → FAD + Benzylsuccinyl-CoA  (cytosol)
   Genes: WP_040796399.1

8. Benzylsuccinate synthase, EC 4.1.99.11
   Fumarate + Toluene ⇌ Benzylsuccinate  (cytosol)

9. Phenylitaconyl-CoA hydratase, EC 4.2.1.-
   H2O + E-Phenylitaconyl-CoA ⇌ (Hydroxymethylphenyl)succinyl-CoA  (cytosol)
   Genes: WP_040800616.1

10. 2-[hydroxy(phenyl)methyl]-succinyl-CoA dehydrogenase
   NAD+ + (Hydroxymethylphenyl)succinyl-CoA ⇌ H+ + NADH + O-Succinylbenzoyl-CoA  (cytosol)

11. VNDH 2, EC 1.2.1.64
   H2O + NAD+ + 4-Hydroxybenzaldehyde → 4-Hydroxybenzoate + 2 H+ + NADH  (cytosol)
   Genes: WP_040796053.1

12. 4-hydroxybenzoate--coenzyme A ligase, EC 6.2.1.27
   4-Hydroxybenzoate + ATP + CoA → AMP + Diphosphate + 4 hydroxybenoyl CoA  (cytosol)

Genes: WP_040795760.1, WP_040796053.1, WP_040797928.1, WP_040796399.1, WP_040796407.1, WP_085999009.1, WP_040800616.1, WP_040800614.1